# Other types of O-glycan biosynthesis - Rhodococcoides fascians D188
KEGG pathway rfa00514
Organism: Rhodococcoides fascians D188 (Prokaryotes > Bacteria > Actinomycetota > Rhodococcoides)
Projected from a reference pathway through KEGG orthologs, so not all of it need apply to this organism.
Class: Metabolism > Glycan biosynthesis and metabolism

O-linked glycosylation is the attachment of monosaccharides to the hydroxyl groups of amino acids, mostly serine and threonine, and is found in eukaryotes, archaea and bacteria. O-glycans exhibit diverse types of modifications where the innermost monosaccharide is N-acetylgalactosamine (map00512), mannose in mammals (map00515), and others (this map) including N-acetylglucosamine, fucose, glucose, galactose, mannose in yeast and arabinose in plants.

Reactions:
* Dolichyl phosphate D-mannose + [Protein]-L-serine <=> Dolichyl phosphate + G13027 (R07620, EC 2.4.1.109). Catalysed by dolichyl-phosphate-mannose-protein mannosyltransferase: pmt (A3L23_00545).
